Phytohormone action > jasmonic acid > conjugation and degradation > jasmonoyl-amino acid synthetase (JAR1)
Solanum tuberosum, MapMan bin assignment (PLAZA 5.0)

Identifier: 11.7.3.2
Parent bin: Phytohormone action > jasmonic acid > conjugation and degradation

Genes assigned to this bin (2):
- LOC102578750 (probable indole-3-acetic acid-amido synthetase GH3.5)
- LOC102600861 (probable indole-3-acetic acid-amido synthetase GH3.5)
